Lipoteichoic acid biosynthesis in Bacillus nakamurai

Class: Cell wall biogenesis. Proteins placed by automatic annotation (unreviewed entries).

Member: D-alanine--[D-alanyl-carrier protein] ligase (EC 6.2.1.54). Genes: dltA (AXI58_04885, A0A150F222)
  holo-[D-alanyl-carrier protein] + D-alanine + ATP = D-alanyl-[D-alanyl-carrier protein] + AMP + diphosphate [RHEA:55132]
Other members. Genes: dltC (AXI58_04895, A0A150F240), AXI58_04900 (A0A150F273), AXI58_04890 (A0A150F476)
